Amino sugar and nucleotide sugar metabolism - Xanthobacter dioxanivorans
KEGG pathway xdi00520
Organism: Xanthobacter dioxanivorans (Prokaryotes > Bacteria > Alphaproteobacteria > Xanthobacter)
Derived from the reference map by orthology, which does not show that the pathway is active here.
Class: Metabolism > Glycan biosynthesis and metabolism

UDP-MurNAc biosynthesis, Fru-6P => UDP-MurNAc (module M00995, complete in this genome):
1) D-Fructose 6-phosphate => D-Glucosamine 6-phosphate. L-Glutamine + D-Fructose 6-phosphate <=> L-Glutamate + D-Glucosamine 6-phosphate (R00768, EC 2.6.1.16). Catalysed by glutamine---fructose-6-phosphate transaminase (isomerizing): glmS (EZH22_18665).
2) D-Glucosamine 6-phosphate <=> alpha-D-Glucosamine 1-phosphate. alpha-D-Glucosamine 1-phosphate <=> D-Glucosamine 6-phosphate (R02060, EC 5.4.2.10). Catalysed by phosphoglucosamine mutase: EZH22_03630.
3) alpha-D-Glucosamine 1-phosphate => N-Acetyl-alpha-D-glucosamine 1-phosphate. Acetyl-CoA + alpha-D-Glucosamine 1-phosphate <=> CoA + N-Acetyl-alpha-D-glucosamine 1-phosphate (R05332, EC 2.3.1.157). Catalysed by bifunctional UDP-N-acetylglucosamine pyrophosphorylase / glucosamine-1-phosphate N-acetyltransferase: glmU (EZH22_18660).
4) N-Acetyl-alpha-D-glucosamine 1-phosphate => UDP-N-acetyl-alpha-D-glucosamine. UTP + N-Acetyl-alpha-D-glucosamine 1-phosphate <=> Diphosphate + UDP-N-acetyl-alpha-D-glucosamine (R00416, EC 2.7.7.23). Catalysed by bifunctional UDP-N-acetylglucosamine pyrophosphorylase / glucosamine-1-phosphate N-acetyltransferase: glmU.
5) UDP-N-acetyl-alpha-D-glucosamine => UDP-N-acetyl-3-(1-carboxyvinyl)-D-glucosamine. Phosphoenolpyruvate + UDP-N-acetyl-alpha-D-glucosamine <=> UDP-N-acetyl-3-(1-carboxyvinyl)-D-glucosamine + Orthophosphate (R00660, EC 2.5.1.7). Catalysed by UDP-N-acetylglucosamine 1-carboxyvinyltransferase: murA (EZH22_16795).
6) UDP-N-acetyl-3-(1-carboxyvinyl)-D-glucosamine => UDP-N-acetylmuramate. UDP-N-acetylmuramate + NAD+ <=> UDP-N-acetyl-3-(1-carboxyvinyl)-D-glucosamine + NADH + H+ (R03191, EC 1.3.1.98). Catalysed by UDP-N-acetylmuramate dehydrogenase: murB (EZH22_06595). Alternatively: UDP-N-acetylmuramate + NADP+ <=> UDP-N-acetyl-3-(1-carboxyvinyl)-D-glucosamine + NADPH + H+ (R03192, EC 1.3.1.98). Catalysed by UDP-N-acetylmuramate dehydrogenase: murB.

UDP-Glc biosynthesis, Glc => UDP-Glc (module M00549, complete in this genome):
1) alpha-D-Glucose => alpha-D-Glucose 6-phosphate. ATP + alpha-D-Glucose <=> ADP + alpha-D-Glucose 6-phosphate (R01786, EC 2.7.1.2). Catalysed by glucokinase: EZH22_08395.
2) alpha-D-Glucose 6-phosphate <=> D-Glucose 1-phosphate. D-Glucose 1-phosphate <=> alpha-D-Glucose 6-phosphate (R00959, EC 5.4.2.2). Catalysed by phosphomannomutase / phosphoglucomutase: EZH22_05425.
3) D-Glucose 1-phosphate <=> UDP-glucose. UTP + D-Glucose 1-phosphate <=> Diphosphate + UDP-glucose (R00289, EC 2.7.7.9). Catalysed by UTP--glucose-1-phosphate uridylyltransferase: EZH22_13420.

GDP-Man biosynthesis, Fru-6P => GDP-Man (module M01000, complete in this genome):
1) D-Fructose 6-phosphate <=> D-Mannose 6-phosphate. D-Mannose 6-phosphate <=> D-Fructose 6-phosphate (R00772, EC 5.3.1.8). Catalysed by mannose-1-phosphate guanylyltransferase / mannose-6-phosphate isomerase: EZH22_23210.
2) D-Mannose 6-phosphate <=> D-Mannose 1-phosphate (R01818, EC 5.4.2.8). Catalysed by phosphomannomutase / phosphoglucomutase: EZH22_05425.
3) D-Mannose 1-phosphate <=> GDP-mannose. GTP + D-Mannose 1-phosphate <=> Diphosphate + GDP-mannose (R00885, EC 2.7.7.13). Catalysed by mannose-1-phosphate guanylyltransferase: EZH22_23420; mannose-1-phosphate guanylyltransferase / mannose-6-phosphate isomerase: EZH22_23210.

UDP-GlcA/GalA biosynthesis, UDP-Glc => UDP-GlcA => UDP-GalA (module M00999, complete in this genome):
1) UDP-glucose => UDP-glucuronate. UDP-glucose + H2O + 2 NAD+ <=> UDP-glucuronate + 2 NADH + 2 H+ (R00286, EC 1.1.1.22). Catalysed by UDPglucose 6-dehydrogenase: EZH22_18370, EZH22_23250.
2) UDP-glucuronate <=> UDP-D-galacturonate (R01385, EC 5.1.3.6). Catalysed by UDP-glucuronate 4-epimerase: EZH22_18315.

UDP-MurNAc biosynthesis, anhMurNAc => UDP-MurNAc (module M00996, partly present):
1) 1,6-Anhydro-N-acetyl-beta-muramate => N-Acetylmuramic acid 6-phosphate. ATP + 1,6-Anhydro-N-acetyl-beta-muramate + H2O <=> ADP + N-Acetylmuramic acid 6-phosphate (R12755, EC 2.7.1.170). Catalysed by anhydro-N-acetylmuramic acid kinase: EZH22_18390.
2) N-Acetylmuramic acid 6-phosphate => N-Acetylmuramate. Reaction R11785. No gene is listed for this step.
3) N-Acetylmuramate => N-Acetylmuramic acid alpha-1-phosphate. N-Acetylmuramate + ATP <=> N-Acetylmuramic acid alpha-1-phosphate + ADP (R11024, EC 2.7.1.221). Catalysed by N-acetylmuramate 1-kinase: tsaE (EZH22_13120).
4) N-Acetylmuramic acid alpha-1-phosphate => UDP-N-acetylmuramate. N-Acetylmuramic acid alpha-1-phosphate + UTP <=> UDP-N-acetylmuramate + Diphosphate (R11025, EC 2.7.7.99). Catalysed by N-acetyl-alpha-D-muramate 1-phosphate uridylyltransferase: EZH22_13125.

Further reactions:
  UDP-glucose <=> UDP-alpha-D-galactose (R00291, EC 5.1.3.2). Catalysed by UDP-glucose 4-epimerase: EZH22_19590, galE (EZH22_23150), EZH22_23625.
  UDP-N-acetyl-alpha-D-glucosamine <=> UDP-N-acetyl-D-mannosamine (R00420, EC 5.1.3.14). Catalysed by UDP-N-acetylglucosamine 2-epimerase (non-hydrolysing): wecB (EZH22_07365).
  N-Acetyl-D-glucosamine => N-Acetyl-alpha-D-glucosamine 1-phosphate. N-Acetyl-D-glucosamine + ATP <=> N-Acetyl-alpha-D-glucosamine 1-phosphate + ADP (R08968, EC 2.7.1.162, 2.7.1.-). Catalysed by N-acetylmuramate 1-kinase: tsaE.
  Chitobiose => N-Acetyl-D-glucosamine. Chitobiose + H2O <=> 2 N-Acetyl-D-glucosamine (R00022, EC 3.2.1.52). Catalysed by beta-N-acetylhexosaminidase: nagZ (EZH22_18700).
  alpha-D-Glucose 6-phosphate <=> beta-D-Fructose 6-phosphate (R02740, EC 5.3.1.9). Catalysed by glucose-6-phosphate isomerase: pgi (EZH22_16490).
  alpha-D-Glucose 6-phosphate <=> D-Fructose 6-phosphate (R13199, EC 5.3.1.9). Catalysed by glucose-6-phosphate isomerase: pgi.
  D-Glucose 1-phosphate => dTDP-glucose. dTTP + D-Glucose 1-phosphate <=> Diphosphate + dTDP-glucose (R02328, EC 2.7.7.24). Catalysed by glucose-1-phosphate thymidylyltransferase: rfbA (EZH22_18350).
  D-Mannose => D-Mannose 6-phosphate. Protein N(pi)-phospho-L-histidine + D-Mannose <=> Protein histidine + D-Mannose 6-phosphate (R02630, EC 2.7.1.191). Catalysed by mannose PTS system EIIA component: EZH22_13875.

Modules complete in this genome:
  UDP-Glc biosynthesis, Glc => UDP-Glc (M00549)
  UDP-GlcNAc biosynthesis, prokaryotes, Fru-6P => UDP-GlcNAc (M00909)
  UDP-MurNAc biosynthesis, Fru-6P => UDP-MurNAc (M00995)
  UDP-GlcA/GalA biosynthesis, UDP-Glc => UDP-GlcA => UDP-GalA (M00999)
  GDP-Man biosynthesis, Fru-6P => GDP-Man (M01000)
